Entner-Doudoroff pathway in Amycolatopsis rhizosphaerae

Class: Carbohydrate metabolism. Proteins placed by automatic annotation (unreviewed entries).

Member: phosphogluconate dehydratase (EC 4.2.1.12). Genes: edd (FNH05_13300, A0A558CTP4)
  6-phospho-D-gluconate = 2-dehydro-3-deoxy-6-phospho-D-gluconate + H2O [RHEA:17277]
